IAA biosynthesis VI (via indole-3-acetamide)

Organism: Lolium perenne
Source: Plant Reactome R-LPR-1119388; GO: obsolete indoleacetic acid biosynthetic process via tryptophan (GO:0009848)

Inferred computationally, by protein orthology, from the curated rice pathway; names of forms and residue numbers follow that pathway's proteins.

Parent pathway: Hormone signaling, transport, and metabolism

Steps:

Reaction 1: indole acetamide hydrolase/amidase
Reaction: indole-3-acetamide + H2O -> IAA + NH3
Location: cytosol
Enzyme or catalyst: LOC127336170, amidase activity (EC 3.5.1.4)
Where:
  IAA = indole-3-acetic acid

Genes (1): LOC127336170